Phosphatidylcholine biosynthesis in Toxocara canis

Class: Phospholipid metabolism. Proteins placed by automatic annotation (unreviewed entries).

Other members. Genes: F08C6.2 (Tcan_09529, A0A0B2VL13), A0A183UPG3
